Organism: Panicum hallii
Source: MapMan bin assignment (PLAZA 5.0)

Genes assigned to this bin (1):
- Pahal.8G218600

MapMan bin: Phytohormone action > strigolactone > biosynthesis > carotenoid isomerase (DWARF27)
Identifier: 11.9.1.1
Parent bin: Phytohormone action > strigolactone > biosynthesis
